UDP-N-acetyl-alpha-D-glucosamine biosynthesis in Thermobaculum terrenum ATCC BAA-798

Class: Nucleotide-sugar biosynthesis. Proteins placed by automatic annotation (unreviewed entries).

Sub-pathway: UDP-N-acetyl-alpha-D-glucosamine from N-acetyl-alpha-D-glucosamine 1-phosphate
Step 1 of 1: UDP-N-acetylglucosamine diphosphorylase (EC 2.7.7.23); glucosamine-1-phosphate N-acetyltransferase (EC 2.3.1.157). Genes: glmU (Tter_0017, D1CDD4)
  N-acetyl-alpha-D-glucosamine 1-phosphate + UTP + H(+) = UDP-N-acetyl-alpha-D-glucosamine + diphosphate [RHEA:13509]
  alpha-D-glucosamine 1-phosphate + acetyl-CoA = N-acetyl-alpha-D-glucosamine 1-phosphate + CoA + H(+) [RHEA:13725]
